# Coenzyme metabolism > phylloquinone biosynthesis

Organism: Oryza brachyantha
Source: MapMan bin assignment (PLAZA 5.0)

Coenzyme metabolism > phylloquinone biosynthesis > salvage phytyl-diphosphate biosynthesis (1):
- OB01G38580

Coenzyme metabolism > phylloquinone biosynthesis > isochorismate synthase (ICS) (1):
OB09G14780

Coenzyme metabolism > phylloquinone biosynthesis > multifunctional phylloquinone biosynthesis protein (PHYLLO) (1):
- OB02G29500

Coenzyme metabolism > phylloquinone biosynthesis > 1,4-dihydroxy-2-naphthoyl-CoA synthase (MenB/DHNS) (1):
LOC102717384

Coenzyme metabolism > phylloquinone biosynthesis > 1,4-dihydroxy-2-naphthoyl-CoA thioesterase (MenH/DHNAT) (2):
- OB03G37350
- OB05G12530

Coenzyme metabolism > phylloquinone biosynthesis > 1,4-dihydroxy-2-naphtoate-phytyltransferase (MenA/ABC4) (1):
- LOC102718997 (2-carboxy-1,4-naphthoquinone phytyltransferase, chloroplastic)

Coenzyme metabolism > phylloquinone biosynthesis > 2-phytyl-1,4-naphthoquinone methyltransferase (MenG) (1):
MENG

Identifier: 7.14
Parent bin: Coenzyme metabolism
Child terms with annotated genes: Coenzyme metabolism > phylloquinone biosynthesis > salvage phytyl-diphosphate biosynthesis (1); Coenzyme metabolism > phylloquinone biosynthesis > isochorismate synthase (ICS) (1); Coenzyme metabolism > phylloquinone biosynthesis > multifunctional phylloquinone biosynthesis protein (PHYLLO) (1); Coenzyme metabolism > phylloquinone biosynthesis > 1,4-dihydroxy-2-naphthoyl-CoA synthase (MenB/DHNS) (1); Coenzyme metabolism > phylloquinone biosynthesis > 1,4-dihydroxy-2-naphthoyl-CoA thioesterase (MenH/DHNAT) (2); Coenzyme metabolism > phylloquinone biosynthesis > 1,4-dihydroxy-2-naphtoate-phytyltransferase (MenA/ABC4) (1); Coenzyme metabolism > phylloquinone biosynthesis > 2-phytyl-1,4-naphthoquinone methyltransferase (MenG) (1)
